L-proline degradation into L-glutamate in Marinobacterium iners DSM 11526

Class: Amino-acid degradation. Proteins placed by automatic annotation (unreviewed entries).

Sub-pathway: L-glutamate from L-proline
Step 2 of 2: L-glutamate gamma-semialdehyde dehydrogenase (EC 1.2.1.88); proline dehydrogenase (EC 1.5.5.2). Genes: SAMN02745729_11756 (A0A1H4GNL9)
  L-glutamate 5-semialdehyde + NAD(+) + H2O = L-glutamate + NADH + 2 H(+) [RHEA:30235]
  L-proline + a quinone = (S)-1-pyrroline-5-carboxylate + a quinol + H(+) [RHEA:23784]
